Organism: Spirodela polyrhiza
Source: MapMan bin assignment (MapMan store resource 545)

Genes assigned to this bin (1):
- spipo5g0045800

MapMan bin: Coenzyme metabolism > tetrapyrrole biosynthesis > protoporphyrin IX formation > coproporphyrinogen III oxidase activities > oxygen-dependent coproporphyrinogen III oxidase (HemF)
Identifier: 7.12.4.2.1
Parent bin: Coenzyme metabolism > tetrapyrrole biosynthesis > protoporphyrin IX formation > coproporphyrinogen III oxidase activities
